A KEGG organism pathway
Organism: Rhizobium anhuiense bv. trifolii (Prokaryotes > Bacteria > Alphaproteobacteria > Rhizobium)
The steps and any description are KEGG's general ones. This genome's genes are matched to them by orthology.

[Reactions]
  5-Oxopentanoate <=> Glutarate. 5-Oxopentanoate + NAD+ + H2O <=> Glutarate + NADH + H+ (R02401, EC 1.2.1.20). Catalysed by succinate-semialdehyde dehydrogenase / glutarate-semialdehyde dehydrogenase: NE851_00225, NE851_07985, NE851_10220, NE851_34225.
  Glutarate => Glutaryl-CoA. Glutarate + Succinyl-CoA <=> Glutaryl-CoA + Succinate (R13035, EC 2.8.3.-). Catalysed by glutaryl-CoA transferase: NE851_26140.
  Glutaryl-CoA => Crotonoyl-CoA. Glutaryl-CoA + Electron-transferring flavoprotein <=> Crotonoyl-CoA + Reduced electron-transferring flavoprotein + CO2 (R02488, EC 1.3.8.6). Catalysed by glutaryl-CoA dehydrogenase: NE851_03645.
  Crotonoyl-CoA => (S)-3-Hydroxybutanoyl-CoA. (S)-3-Hydroxybutanoyl-CoA <=> Crotonoyl-CoA + H2O (R03026, EC 4.2.1.17). Catalysed by enoyl-CoA hydratase: NE851_11825; 3-hydroxyacyl-CoA dehydrogenase / enoyl-CoA hydratase / 3-hydroxybutyryl-CoA epimerase: NE851_12950.
  (S)-3-Hydroxybutanoyl-CoA <=> Acetoacetyl-CoA. (S)-3-Hydroxybutanoyl-CoA + NAD+ <=> Acetoacetyl-CoA + NADH + H+ (R01975, EC 1.1.1.35). Catalysed by 3-hydroxyacyl-CoA dehydrogenase / enoyl-CoA hydratase / 3-hydroxybutyryl-CoA epimerase: NE851_12950.
  Acetoacetyl-CoA => Acetyl-CoA. 2 Acetyl-CoA <=> CoA + Acetoacetyl-CoA (R00238, EC 2.3.1.9). Catalysed by acetyl-CoA C-acetyltransferase: NE851_00490, NE851_09170, NE851_12945, NE851_32780.
  D-Lysine <=> 6-Amino-2-oxohexanoate (R13034). Catalysed by D-lysine oxidase: NE851_13945.
  L-Pipecolate => (S)-2,3,4,5-Tetrahydropyridine-2-carboxylate. (S)-2,3,4,5-Tetrahydropyridine-2-carboxylate <=> L-Pipecolate (R08414). Catalysed by L-pipecolate oxidase: NE851_08975.
  L-2-Aminoadipate 6-semialdehyde <=> L-2-Aminoadipate (R13037). Catalysed by L-aminoadipate-semialdehyde dehydrogenase: NE851_08970.
  2-Oxoadipate => (R)-2-Hydroxyglutarate. 2-Oxoadipate + Oxygen <=> (R)-2-Hydroxyglutarate + CO2 (R13011, EC 1.13.11.93). Catalysed by 2-oxoadipate dioxygenase/decarboxylase: NE851_08980.
  (R)-2-Hydroxyglutarate <=> 2-Oxoglutarate (R13036, EC 1.1.-.-). Catalysed by (R)-2-hydroxyglutarate dehydrogenase: NE851_34415.
  [Dihydrolipoyllysine-residue succinyltransferase] S-glutaryldihydrolipoyllysine => Glutaryl-CoA. Glutaryl-CoA + Enzyme N6-(dihydrolipoyl)lysine <=> CoA + [Dihydrolipoyllysine-residue succinyltransferase] S-glutaryldihydrolipoyllysine (R02571, EC 2.3.1.61). Catalysed by 2-oxoglutarate dehydrogenase E2 component (dihydrolipoamide succinyltransferase): odhB (NE851_31465).
  Enzyme N6-(dihydrolipoyl)lysine => Enzyme N6-(lipoyl)lysine. Enzyme N6-(dihydrolipoyl)lysine + NAD+ <=> Enzyme N6-(lipoyl)lysine + NADH + H+ (R07618, EC 1.8.1.4). Catalysed by dihydrolipoyl dehydrogenase: lpdA (NE851_00515), lpdA (NE851_20190), lpdA (NE851_31445).
  5-Aminopentanal => 5-Aminopentanoate. 5-Aminopentanal + NAD+ + H2O <=> 5-Aminopentanoate + NADH + H+ (R12215, EC 1.2.1.19). Catalysed by aminobutyraldehyde dehydrogenase: NE851_30215.
  L-Lysine <=> (3S)-3,6-Diaminohexanoate (R00461, EC 5.4.3.2). Catalysed by lysine 2,3-aminomutase: NE851_09045.
  D-Lysine <=> 6-Amino-2-oxohexanoate. D-Lysine + 2-Oxo acid <=> 6-Amino-2-oxohexanoate + D-Amino acid (R02851, EC 2.6.1.21). Catalysed by D-alanine transaminase: NE851_20325.
  4-Trimethylammoniobutanal => 4-Trimethylammoniobutanoate. 4-Trimethylammoniobutanal + NAD+ + H2O <=> 4-Trimethylammoniobutanoate + NADH + H+ (R03283, EC 1.2.1.3). Catalysed by aldehyde dehydrogenase (NAD+): NE851_02025, NE851_07990, NE851_22615, NE851_34235.

The pathway described above: Lysine degradation - Rhizobium anhuiense bv. trifolii
KEGG pathway raw00310
Class: Metabolism > Amino acid metabolism
